One subsystem of 1777.3 (emmamglass/ProbioticsAndWomensHealth), a genome-scale metabolic model of Mycobacterium gastri: 23 reactions and 40 genes.
The model file names no subsystems; reactions are grouped by the subsystem or pathway that their identifiers have in BiGG, VMH, KEGG or MetaCyc, so a group may be only a fragment of its pathway.
Identifiers like slw:BRW62_04035 are KEGG genes, often of other species, which seem to stand in for this genome's matching genes.

- NADP + 1-Pyrroline-5-carboxylate + 2 H2O ⇌ NADPH + L-Glutamate + H+ in the cytosol. (S)-1-Pyrroline-5-Carboxylate:Nadp+ Oxidoreductase (EC 1.5.1.12), encoded by slw:BRW62_04035 or mkn:MKAN_07200.
- NAD + 2 H2O + 1-Pyrroline-5-carboxylate ⇌ NADH + L-Glutamate + H+ in the cytosol. 1-Pyrroline-5-Carboxylate Dehydrogenase (EC 1.5.1.12), encoded by slw:BRW62_04035 or mkn:MKAN_07200.
- D-fructose-6-phosphate + L-Glutamine ⇌ D-Glucosamine phosphate + L-Glutamate in the cytosol. Glucosamine--Fructose-6-Phosphate Aminotransferase (Isomerizing) (EC 2.6.1.16), encoded by mkn:MKAN_20135 or azo:azo3636.
- NADP + 2 L-Glutamate ⇌ NADPH + 2-Oxoglutarate + L-Glutamine + H+ in the cytosol. GOGAT (EC 1.4.1.13), encoded by mkn:MKAN_14435 or obg:Verru16b_00045 or mbd:MEBOL_001967 or fpe:Ferpe_2010 or mkn:MKAN_14440 or sgu:SGLAU_08925.
- H2O + NADP + L-Glutamate ⇌ NADPH + NH3 + 2-Oxoglutarate + H+ in the cytosol. Glutamate Dehydrogenase 2 (EC 1.4.1.3, 1.4.1.4), encoded by mkn:MKAN_14435 or obg:Verru16b_00045 or mbd:MEBOL_001967 or fpe:Ferpe_2010 or mkn:MKAN_14440 or sgu:SGLAU_08925.
- 2-Oxoglutarate + L-Alanine ⇌ Pyruvate + L-Glutamate in the cytosol. ALT (EC 2.6.1.2), encoded by mkn:MKAN_17345.
- H2O + NAD + L-Alanine ⇌ NADH + NH3 + Pyruvate + H+ in the cytosol. L-Alanine:NAD+ oxidoreductase (deaminating) (EC 1.4.1.1), encoded by avc:NCTC10951_01568 or mkn:MKAN_19070.
- ATP + NH3 + L-Glutamate → ADP + Phosphate + L-Glutamine + H+ in the cytosol. Glutamate-Ammonia Ligase (EC 6.3.1.2), encoded by mkn:MKAN_03080 or mtu:Rv2220.
- H2O + L-Glutamine → NH3 + L-Glutamate in the cytosol. GLUN (EC 3.5.1.2, 3.5.1.38, 6.3.5.4), encoded by mkn:MKAN_26610 or haxi:HAALTHF_04080n or mkn:MKAN_26615 or fsy:FsymDg_3316 or dex:HWD60_17705.
- H2O + NAD + L-Glutamate ⇌ NADH + NH3 + 2-Oxoglutarate + H+ in the cytosol. L-Glutamate:NAD+ oxidoreductase (deaminating) (EC 1.4.1.2, 1.4.1.3, 1.4.1.4), encoded by mkn:MKAN_05530.
- 2-Oxoglutaramate + H2O ⇌ NH3 + 2-Oxoglutarate in the cytosol. 2-Oxoglutaramate amidohydrolase (EC 3.5.1.-, 3.5.1.111, 3.5.1.3), encoded by hgn:E6W36_08880 or mema:MMAB1_0883.
- 2-Oxoglutarate + L-Aspartate ⇌ L-Glutamate + Oxaloacetate in the cytosol. 2-oxoglutarate-glutamate aminotransferase (EC 2.6.1.1), encoded by thep:DYI95_001560 or mkn:MKAN_04065.
- L-Glutamate + H+ → CO2 + GABA in the cytosol. GLUDC (EC 4.1.1.15), encoded by mkn:MKAN_20150.
- 2-Oxoglutarate + GABA ⇌ L-Glutamate + 4-Oxobutanoate in the cytosol. Gaba Transaminase (EC 2.6.1.19), encoded by mkn:MKAN_26160.
- 4-Oxobutanoate + H2O + NADP ⇌ NADPH + Succinate + 2 H+ in the cytosol. Succinate-Semialdehyde Dehydrogenase (Nad(P)+) (EC 1.2.1.16, 1.2.1.79), encoded by mnv:MNVI_19830 or mkn:MKAN_16715 or halp:DOS48_07970.
- H2O + NAD + 4-Oxobutanoate ⇌ NADH + Succinate + 2 H+ in the cytosol. Succinate-semialdehyde dehydrogenase (EC 1.2.1.16, 1.2.1.24), encoded by mnv:MNVI_19830 or mkn:MKAN_16715 or halp:DOS48_07970.
- 2-Oxosuccinamate + H2O ⇌ Oxaloacetate + NH3 in the cytosol. 2-Oxosuccinamate amidohydrolase (EC 3.5.1.-, 3.5.1.3), encoded by hgn:E6W36_08880 or mema:MMAB1_0883.
- H2O + ATP + L-Aspartate + L-Glutamine → PPi + AMP + L-Glutamate + 2 H+ + L-Asparagine in the cytosol. AS (EC 6.3.5.4), encoded by mkn:MKAN_02915 or brn:D1F64_16755.
- L-Asparagine + H2O → L-Aspartate + NH3 in the cytosol. ASNN (EC 3.5.1.1, 3.5.1.38), encoded by mkn:MKAN_27640 or slau:SLA_1544.
- L-Aspartate ⇌ NH3 + Fumarate in the cytosol. L-Aspartate ammonia-lyase (EC 3.5.1.38, 4.3.1.1), encoded by ial:IALB_2646 or nsr:NS506_00261.
- L-Argininosuccinate ⇌ L-Arginine + Fumarate in the cytosol. 2-(Nomega-L-arginino)succinate arginine-lyase (fumarate-forming) (EC 4.3.2.1), encoded by sxi:SXIM_52650 or mkn:MKAN_28220.
- H2O + O2 + L-Aspartate → NH3 + H2O2 + Oxaloacetate in the cytosol. L-ASPARTATE-OXIDASE-RXN (EC 1.4.3.16, 1.4.3.2), encoded by mkn:MKAN_27820.
- ATP + L-Aspartate + Citrulline → PPi + AMP + 2 H+ + L-Argininosuccinate in the cytosol. ARGSS (EC 6.3.4.5), encoded by mkn:MKAN_28215.

Subsystem: Alanine, aspartate and glutamate metabolism